Organism: Homo sapiens

Components:
1. SLC16A7 (Monocarboxylate transporter 2, UniProt O60669)
2. NIPA2 (Magnesium transporter NIPA2, UniProt Q8N8Q9)

hu.MAP: huMAP3_11218.1
Evidence: machine learning method evidence used in automatic assertion (ECO:0008004)

Complex: Predicted complex NIPA2-SLC16A7
Complex Portal accession: CPX-22303